Organism: Echinochloa crus-galli

Inferred computationally, by protein orthology, from the curated rice pathway; names of forms and residue numbers follow that pathway's proteins.

Steps, following the curated links (steps without a link are placed after those that make their inputs):

Step 1: 2-isopropylmalate synthase
Reaction: KIV + Ac-CoA + H2O => 2-isopropylmalate + CoA-SH
Location: cytosol
Catalyst: Homologues of 2-isopropylmalate synthase B (LOC_OS11G04670.1), 2-isopropylmalate synthase activity (EC 2.3.3.13)
Where:
  KIV = 3-methyl-2-oxobutanoate
  Ac-CoA = acetyl-CoA(4-)
  2-isopropylmalate = (2S)-2-isopropylmalate(2-)
  CoA-SH = coenzyme A(4-)
  Homologues of 2-isopropylmalate synthase B (LOC_OS11G04670.1) = any of scaffold329.12, scaffold164.135, scaffold97.132, scaffold144.97, scaffold70.163, scaffold96.60, scaffold50.242, scaffold329.40, scaffold124.246
Follows, from another pathway: dihydroxy-acid dehydratase
Leads to: step 2

Step 2: 3-isopropylmalate dehydratase
Reaction: 2-isopropylmalate => 3-isopropylmalate
Location: cytosol
Catalyst: 3-isopropylmalate dehydratase, 3-isopropylmalate dehydratase activity (EC 4.2.1.33)
Where:
  3-isopropylmalate = (2R,3S)-3-isopropylmalate(2-)
  3-isopropylmalate dehydratase = any of Homologues of aconitate hydratase 2 (LOC_OS03G04410.1), Homologues of aconitate hydratase 1 (LOC_OS08G09200.1), Homologues of 3-isopropylmalate dehydratase large subunit 2 (LOC_OS02G03260.1), Homologues of 3-isopropylmalate dehydratase small subunit 2 (LOC_OS02G43830.1)
  Homologues of aconitate hydratase 2 (LOC_OS03G04410.1) = any of scaffold104.136, scaffold293.72, scaffold52.138
  Homologues of aconitate hydratase 1 (LOC_OS08G09200.1) = any of scaffold129.58, scaffold4.484, scaffold2.1460
  Homologues of 3-isopropylmalate dehydratase large subunit 2 (LOC_OS02G03260.1) = any of scaffold98.131, scaffold48.524, scaffold346.26
  Homologues of 3-isopropylmalate dehydratase small subunit 2 (LOC_OS02G43830.1) = any of scaffold539.10, scaffold108.234, scaffold261.186
Leads to: step 3

Step 3: 3-isopropylmalate dehydrogenase
Reaction: 3-isopropylmalate + NAD+ => 2-isopropyl-3-oxosuccinate + NADH + H+
Location: cytosol
Catalyst: 3-isopropylmalate dehydrogenase [mitochondrial matrix], 3-isopropylmalate dehydrogenase activity (EC 1.1.1.85)
Where:
  2-isopropyl-3-oxosuccinate = (2S)-2-isopropyl-3-oxosuccinate(2-)
  3-isopropylmalate dehydrogenase = any of scaffold140.30, Homologues of IDH (NAD) c (LOC_OS01G16900.1), Homologues of IDH (NAD) r1 (LOC_OS02G38200.1)
  Homologues of IDH (NAD) c (LOC_OS01G16900.1) = any of scaffold54.190, scaffold109.275, scaffold259.14
  Homologues of IDH (NAD) r1 (LOC_OS02G38200.1) = any of scaffold139.115, scaffold194.74, scaffold17.394

Step 4: Branched-chain amino acid aminotransferase
Reaction: KIC + L-Glu => L-Leu + 2OG
Location: cytosol
Catalyst: branched-chain-amino-acid transaminase, branched-chain-amino-acid:2-oxoglutarate transaminase activity (EC 2.6.1.42)
Where:
  KIC = 4-methyl-2-oxopentanoate
  L-Glu = L-glutamate(1-)
  L-Leu = L-leucine zwitterion
  2OG = 2-oxoglutarate(2-)
  branched-chain-amino-acid transaminase = any of Homologues of aminotransferase domain containing protein (LOC_OS05G48450.1), Homologues of aminotransferase domain containing protein (LOC_OS04G47190.1), scaffold52.351
  Homologues of aminotransferase domain containing protein (LOC_OS05G48450.1) = any of scaffold131.105, scaffold232.27, scaffold45.19
  Homologues of aminotransferase domain containing protein (LOC_OS04G47190.1) = any of scaffold49.414, scaffold94.91, scaffold231.170

Participating genes (35): scaffold104.136, scaffold108.234, scaffold109.275, scaffold124.246, scaffold129.58, scaffold131.105, scaffold139.115, scaffold140.30, scaffold144.97, scaffold164.135, scaffold17.394, scaffold194.74, scaffold2.1460, scaffold231.170, scaffold232.27, scaffold259.14, scaffold261.186, scaffold293.72, scaffold329.12, scaffold329.40, scaffold346.26, scaffold4.484, scaffold45.19, scaffold48.524, scaffold49.414, scaffold50.242, scaffold52.138, scaffold52.351, scaffold539.10, scaffold54.190, scaffold70.163, scaffold94.91, scaffold96.60, scaffold97.132, scaffold98.131

These steps make up the pathway: Leucine biosynthesis
Plant Reactome R-ECG-1119540; GO: L-leucine biosynthetic process (GO:0009098)

Parent pathway: Amino acid biosynthesis